A KEGG organism pathway
Organism: Virgibacillus halodenitrificans (Prokaryotes > Bacteria > Bacilli > Virgibacillus)
The steps and any description are KEGG's general ones. This genome's genes are matched to them by orthology.

[Reaction sequence 1]
Step 1: 5-Phospho-alpha-D-ribose 1-diphosphate + L-Glutamine => 5-Phosphoribosylamine. 5-Phosphoribosylamine + Diphosphate + L-Glutamate <=> L-Glutamine + 5-Phospho-alpha-D-ribose 1-diphosphate + H2O (R01072, EC 2.4.2.14). Catalysed by amidophosphoribosyltransferase: BME96_02780.
Step 2: 5-Phosphoribosylamine => 5'-Phosphoribosylglycinamide. ATP + 5-Phosphoribosylamine + Glycine <=> ADP + Orthophosphate + 5'-Phosphoribosylglycinamide (R04144, EC 6.3.4.13). Catalysed by phosphoribosylamine---glycine ligase: BME96_02800.
Step 3: 5'-Phosphoribosylglycinamide => 5'-Phosphoribosyl-N-formylglycinamide. 10-Formyltetrahydrofolate + 5'-Phosphoribosylglycinamide <=> Tetrahydrofolate + 5'-Phosphoribosyl-N-formylglycinamide (R04325, EC 2.1.2.2). Catalysed by phosphoribosylglycinamide formyltransferase 1: BME96_02790.
Step 4: 5'-Phosphoribosyl-N-formylglycinamide => 2-(Formamido)-N1-(5'-phosphoribosyl)acetamidine. ATP + 5'-Phosphoribosyl-N-formylglycinamide + L-Glutamine + H2O <=> ADP + Orthophosphate + 2-(Formamido)-N1-(5'-phosphoribosyl)acetamidine + L-Glutamate (R04463, EC 6.3.5.3). Catalysed by phosphoribosylformylglycinamidine synthase subunit PurS: BME96_02765; phosphoribosylformylglycinamidine synthase subunit PurQ / glutaminase: BME96_02770; phosphoribosylformylglycinamidine synthase subunit PurL: BME96_02775.
Step 5: 2-(Formamido)-N1-(5'-phosphoribosyl)acetamidine => Aminoimidazole ribotide. ATP + 2-(Formamido)-N1-(5'-phosphoribosyl)acetamidine <=> ADP + Orthophosphate + Aminoimidazole ribotide (R04208, EC 6.3.3.1). Catalysed by phosphoribosylformylglycinamidine cyclo-ligase: BME96_02785.
Step 6: Aminoimidazole ribotide => 5-Carboxyamino-1-(5-phospho-D-ribosyl)imidazole. ATP + Aminoimidazole ribotide + HCO3- <=> ADP + Orthophosphate + 5-Carboxyamino-1-(5-phospho-D-ribosyl)imidazole (R07404, EC 6.3.4.18). Catalysed by 5-(carboxyamino)imidazole ribonucleotide synthase: BME96_02750.
Step 7: 5-Carboxyamino-1-(5-phospho-D-ribosyl)imidazole <=> 1-(5-Phospho-D-ribosyl)-5-amino-4-imidazolecarboxylate (R07405, EC 5.4.99.18). Catalysed by 5-(carboxyamino)imidazole ribonucleotide mutase: BME96_02745.
Step 8: 1-(5-Phospho-D-ribosyl)-5-amino-4-imidazolecarboxylate <=> 1-(5'-Phosphoribosyl)-5-amino-4-(N-succinocarboxamide)-imidazole. ATP + 1-(5-Phospho-D-ribosyl)-5-amino-4-imidazolecarboxylate + L-Aspartate <=> ADP + Orthophosphate + 1-(5'-Phosphoribosyl)-5-amino-4-(N-succinocarboxamide)-imidazole (R04591, EC 6.3.2.6). Catalysed by phosphoribosylaminoimidazole-succinocarboxamide synthase: BME96_02760, BME96_17875.
Step 9: 1-(5'-Phosphoribosyl)-5-amino-4-(N-succinocarboxamide)-imidazole <=> 1-(5'-Phosphoribosyl)-5-amino-4-imidazolecarboxamide. 1-(5'-Phosphoribosyl)-5-amino-4-(N-succinocarboxamide)-imidazole <=> Fumarate + 1-(5'-Phosphoribosyl)-5-amino-4-imidazolecarboxamide (R04559, EC 4.3.2.2). Catalysed by adenylosuccinate lyase: BME96_02755.
Step 10: 1-(5'-Phosphoribosyl)-5-amino-4-imidazolecarboxamide => 1-(5'-Phosphoribosyl)-5-formamido-4-imidazolecarboxamide. 10-Formyltetrahydrofolate + 1-(5'-Phosphoribosyl)-5-amino-4-imidazolecarboxamide <=> Tetrahydrofolate + 1-(5'-Phosphoribosyl)-5-formamido-4-imidazolecarboxamide (R04560, EC 2.1.2.3). Catalysed by phosphoribosylaminoimidazolecarboxamide formyltransferase / IMP cyclohydrolase: BME96_02795.
Step 11: 1-(5'-Phosphoribosyl)-5-formamido-4-imidazolecarboxamide <=> IMP. IMP + H2O <=> 1-(5'-Phosphoribosyl)-5-formamido-4-imidazolecarboxamide (R01127, EC 3.5.4.10). Catalysed by phosphoribosylaminoimidazolecarboxamide formyltransferase / IMP cyclohydrolase: BME96_02795.

[Reaction sequence 2]
Step 1: IMP => Xanthosine 5'-phosphate. IMP + NAD+ + H2O <=> Xanthosine 5'-phosphate + NADH + H+ (R01130, EC 1.1.1.205). Catalysed by IMP dehydrogenase: BME96_00055.
Step 2: Xanthosine 5'-phosphate => GMP. ATP + Xanthosine 5'-phosphate + Ammonia <=> AMP + Diphosphate + GMP (R01230, EC 6.3.5.2). Catalysed by GMP synthase (glutamine-hydrolysing): BME96_02705. Alternatively: ATP + Xanthosine 5'-phosphate + L-Glutamine + H2O <=> AMP + Diphosphate + GMP + L-Glutamate (R01231, EC 6.3.5.2). Catalysed by GMP synthase (glutamine-hydrolysing): BME96_02705.
Step 3: GMP <=> GDP. ATP + GMP <=> ADP + GDP (R00332, EC 2.7.4.8). Catalysed by guanylate kinase: BME96_11035.
Step 4: GDP <=> GTP. ATP + GDP <=> ADP + GTP (R00330, EC 2.7.4.6). Catalysed by nucleoside-diphosphate kinase: BME96_09730.

[Reaction sequence 3]
Step 1: IMP => N6-(1,2-Dicarboxyethyl)-AMP. GTP + IMP + L-Aspartate <=> GDP + Orthophosphate + N6-(1,2-Dicarboxyethyl)-AMP (R01135, EC 6.3.4.4). Catalysed by adenylosuccinate synthase: BME96_18745.
Step 2: N6-(1,2-Dicarboxyethyl)-AMP => AMP. N6-(1,2-Dicarboxyethyl)-AMP <=> Fumarate + AMP (R01083, EC 4.3.2.2). Catalysed by adenylosuccinate lyase: BME96_02755.
Step 3: AMP <=> ADP. ATP + AMP <=> 2 ADP (R00127, EC 2.7.4.3). Catalysed by adenylate kinase: BME96_00830.
Step 4: ADP <=> ATP. ATP + NDP <=> ADP + Nucleoside triphosphate (R00331, EC 2.7.4.6). Catalysed by nucleoside-diphosphate kinase: BME96_09730.

[Reaction sequence 4]
Step 1: ADP => dADP. dADP + Thioredoxin disulfide + H2O <=> Thioredoxin + ADP (R02017, EC 1.17.4.1). Catalysed by ribonucleoside-diphosphate reductase alpha chain: BME96_09130, BME96_17475; ribonucleoside-diphosphate reductase beta chain: BME96_17465.
Step 2: dADP <=> dATP. ATP + dADP <=> ADP + dATP (R01137, EC 2.7.4.6). Catalysed by nucleoside-diphosphate kinase: BME96_09730.
Step 3: New starting compound: GDP => dGDP. dGDP + Thioredoxin disulfide + H2O <=> GDP + Thioredoxin (R02019, EC 1.17.4.1). Catalysed by ribonucleoside-diphosphate reductase alpha chain: BME96_09130, BME96_17475; ribonucleoside-diphosphate reductase beta chain: BME96_17465.
Step 4: dGDP <=> dGTP. ATP + dGDP <=> ADP + dGTP (R01857, EC 2.7.4.6). Catalysed by nucleoside-diphosphate kinase: BME96_09730.
Step 5: New starting compound: CDP => dCDP. dCDP + Thioredoxin disulfide + H2O <=> Thioredoxin + CDP (R02024, EC 1.17.4.1). Catalysed by ribonucleoside-diphosphate reductase alpha chain: BME96_09130, BME96_17475; ribonucleoside-diphosphate reductase beta chain: BME96_17465.
Step 6: dCDP => dCTP. ATP + dCDP <=> ADP + dCTP (R02326, EC 2.7.4.6). Catalysed by nucleoside-diphosphate kinase: BME96_09730.
Step 7: New starting compound: UDP => dUDP. dUDP + Thioredoxin disulfide + H2O <=> Thioredoxin + UDP (R02018, EC 1.17.4.1). Catalysed by ribonucleoside-diphosphate reductase alpha chain: BME96_09130, BME96_17475; ribonucleoside-diphosphate reductase beta chain: BME96_17465.
Step 8: dUDP => dUTP. ATP + dUDP <=> ADP + dUTP (R02331, EC 2.7.4.6). Catalysed by nucleoside-diphosphate kinase: BME96_09730.

[Reaction sequence 5 (genes listed for only part of it)]
Step 1: AMP => IMP. Reaction R00181. No gene is listed for this step.
Step 2: IMP => Inosine. IMP + H2O <=> Inosine + Orthophosphate (R01126, EC 3.1.3.5). Catalysed by 5'-nucleotidase: BME96_12385.
Step 3: From the substrate of step 1: AMP => Adenosine. AMP + H2O <=> Adenosine + Orthophosphate (R00183, EC 3.1.3.5). Catalysed by 5'-nucleotidase: BME96_12385.
Step 4: Adenosine => Inosine. Adenosine + H2O <=> Inosine + Ammonia (R01560, EC 3.5.4.4). Catalysed by purine-nucleoside/S-methyl-5'-thioadenosine phosphorylase / adenosine deaminase: BME96_11155.
Step 5: Inosine <=> Hypoxanthine. Inosine + Orthophosphate <=> Hypoxanthine + alpha-D-Ribose 1-phosphate (R01863, EC 2.4.2.1). Catalysed by purine-nucleoside phosphorylase: BME96_09445; purine-nucleoside phosphorylase: BME96_12250; purine-nucleoside/S-methyl-5'-thioadenosine phosphorylase / adenosine deaminase: BME96_11155.
Step 6: Hypoxanthine => Xanthine. Reaction R01768 or R01769. No gene is listed for this step.
Step 7: Xanthine => Urate. Reaction R02103 or R02107. No gene is listed for this step.

[Reaction sequence 6 (genes listed for only part of it)]
Step 1: GMP => Guanosine. GMP + H2O <=> Guanosine + Orthophosphate (R01227, EC 3.1.3.5). Catalysed by 5'-nucleotidase: BME96_12385.
Step 2: Guanosine <=> Guanine. Guanosine + Orthophosphate <=> Guanine + alpha-D-Ribose 1-phosphate (R02147, EC 2.4.2.1). Catalysed by purine-nucleoside phosphorylase: BME96_09445; purine-nucleoside phosphorylase: BME96_12250; purine-nucleoside/S-methyl-5'-thioadenosine phosphorylase / adenosine deaminase: BME96_11155.
Step 3: Guanine => Xanthine. Guanine + H2O <=> Xanthine + Ammonia (R01676, EC 3.5.4.3). Catalysed by guanine deaminase: BME96_01795, BME96_15070.
Step 4: Xanthine => Urate. Reaction R02103 or R02107. No gene is listed for this step.

[Further reactions]
- D-Ribose 5-phosphate => 5-Phospho-alpha-D-ribose 1-diphosphate. ATP + D-Ribose 5-phosphate <=> AMP + 5-Phospho-alpha-D-ribose 1-diphosphate (R01049, EC 2.7.6.1). Catalysed by ribose-phosphate pyrophosphokinase: BME96_00350.
- 1-(5'-Phosphoribosyl)-5-amino-4-imidazolecarboxamide <=> 5-Amino-4-imidazolecarboxyamide. 1-(5'-Phosphoribosyl)-5-amino-4-imidazolecarboxamide + Diphosphate <=> 5-Amino-4-imidazolecarboxyamide + 5-Phospho-alpha-D-ribose 1-diphosphate (R04378, EC 2.4.2.7). Catalysed by adenine phosphoribosyltransferase: BME96_08230.
- Adenine => Hypoxanthine. Adenine + H2O <=> Hypoxanthine + Ammonia (R01244, EC 3.5.4.2). Catalysed by adenine deaminase: BME96_02805.
- Hypoxanthine => IMP. IMP + Diphosphate <=> Hypoxanthine + 5-Phospho-alpha-D-ribose 1-diphosphate (R01132, EC 2.4.2.8). Catalysed by hypoxanthine phosphoribosyltransferase: BME96_00445.
- Adenine <=> Deoxyadenosine. Deoxyadenosine + Orthophosphate <=> Adenine + 2-Deoxy-D-ribose 1-phosphate (R02557, EC 2.4.2.1). Catalysed by purine-nucleoside phosphorylase: BME96_09445; purine-nucleoside phosphorylase: BME96_12250.
- Deoxyadenosine => dAMP. ATP + Deoxyadenosine <=> ADP + dAMP (R02089, EC 2.7.1.76). Catalysed by deoxyadenosine/deoxycytidine kinase: BME96_00120.
- dAMP <=> dADP. ATP + dAMP <=> ADP + dADP (R01547, EC 2.7.4.3). Catalysed by adenylate kinase: BME96_00830.
- dAMP <=> Deoxyadenosine. dAMP + H2O <=> Deoxyadenosine + Orthophosphate (R02088, EC 3.1.3.5). Catalysed by 5'-nucleotidase: BME96_12385.
- Deoxyinosine <=> Hypoxanthine. Deoxyinosine + Orthophosphate <=> Hypoxanthine + 2-Deoxy-D-ribose 1-phosphate (R02748, EC 2.4.2.1). Catalysed by purine-nucleoside phosphorylase: BME96_09445; purine-nucleoside phosphorylase: BME96_12250.
- AMP <=> Adenine. AMP + Diphosphate <=> Adenine + 5-Phospho-alpha-D-ribose 1-diphosphate (R00190, EC 2.4.2.7). Catalysed by adenine phosphoribosyltransferase: BME96_08230.
- Inosine => Hypoxanthine. Inosine + H2O <=> Hypoxanthine + D-Ribose (R01770, EC 3.2.2.1). Catalysed by purine nucleosidase: BME96_13150.
- Adenosine => Adenine. Adenosine + H2O <=> Adenine + D-Ribose (R01245, EC 3.2.2.1). Catalysed by purine nucleosidase: BME96_13150.
- Adenosine <=> Adenine. Adenosine + Orthophosphate <=> Adenine + alpha-D-Ribose 1-phosphate (R01561, EC 2.4.2.1). Catalysed by purine-nucleoside phosphorylase: BME96_09445; purine-nucleoside phosphorylase: BME96_12250; purine-nucleoside/S-methyl-5'-thioadenosine phosphorylase / adenosine deaminase: BME96_11155.
- Xanthine => Xanthosine 5'-phosphate. Xanthosine 5'-phosphate + Diphosphate <=> Xanthine + 5-Phospho-alpha-D-ribose 1-diphosphate (R02142, EC 2.4.2.22, 2.4.2.8). Catalysed by hypoxanthine phosphoribosyltransferase: BME96_00445; xanthine phosphoribosyltransferase: BME96_03875.
- Xanthosine 5'-phosphate => Xanthosine. Xanthosine 5'-phosphate + H2O <=> Xanthosine + Orthophosphate (R02719, EC 3.1.3.5). Catalysed by 5'-nucleotidase: BME96_12385.
- Xanthosine => Xanthine. Xanthosine + H2O <=> Xanthine + D-Ribose (R02143, EC 3.2.2.1). Catalysed by purine nucleosidase: BME96_13150.
- Xanthosine <=> Xanthine. Xanthosine + Orthophosphate <=> Xanthine + alpha-D-Ribose 1-phosphate (R02297, EC 2.4.2.1). Catalysed by purine-nucleoside phosphorylase: BME96_09445; purine-nucleoside phosphorylase: BME96_12250.
- Allantoate => (S)-Ureidoglycine. Allantoate + H2O <=> (S)-Ureidoglycine + Ammonia + CO2 (R02423, EC 3.5.3.9). Catalysed by allantoate deiminase: BME96_03925, BME96_18420.
- GMP => IMP. IMP + Ammonia + NADP+ <=> GMP + NADPH + H+ (R01134, EC 1.7.1.7). Catalysed by GMP reductase: BME96_14360.
- Guanosine => Guanine. Guanosine + H2O <=> Guanine + D-Ribose (R01677, EC 3.2.2.1). Catalysed by purine nucleosidase: BME96_13150.
- Guanine => GMP. GMP + Diphosphate <=> Guanine + 5-Phospho-alpha-D-ribose 1-diphosphate (R01229, EC 2.4.2.22, 2.4.2.8). Catalysed by hypoxanthine phosphoribosyltransferase: BME96_00445; xanthine phosphoribosyltransferase: BME96_03875.
- dGTP => dGMP. dGTP + H2O <=> dGMP + Diphosphate (R01855, EC 3.6.1.-). Catalysed by XTP/dITP diphosphohydrolase: BME96_07900.
- dGMP <=> Deoxyguanosine. dGMP + H2O <=> Deoxyguanosine + Orthophosphate (R01968, EC 3.1.3.5). Catalysed by 5'-nucleotidase: BME96_12385.
- Deoxyguanosine <=> dGMP. ATP + Deoxyguanosine <=> ADP + dGMP (R01967, EC 2.7.1.113). Catalysed by deoxyguanosine kinase: BME96_00125.
- dGMP <=> dGDP. ATP + dGMP <=> ADP + dGDP (R02090, EC 2.7.4.8). Catalysed by guanylate kinase: BME96_11035.
- N6-Succino-2-amino-2'-deoxyadenylate => dZMP. N6-Succino-2-amino-2'-deoxyadenylate <=> dZMP + Fumarate (R12851, EC 4.3.2.2). Catalysed by adenylosuccinate lyase: BME96_02755.
- dZMP => dZDP. dZMP + ATP <=> dZDP + ADP (R12852, EC 2.7.4.8). Catalysed by guanylate kinase: BME96_11035.
- dZDP => dZTP. dZDP + ATP <=> dZTP + ADP (R12853, EC 2.7.4.6). Catalysed by nucleoside-diphosphate kinase: BME96_09730.
- Deoxyguanosine <=> Guanine. Deoxyguanosine + Orthophosphate <=> Guanine + 2-Deoxy-D-ribose 1-phosphate (R01969, EC 2.4.2.1). Catalysed by purine-nucleoside phosphorylase: BME96_09445; purine-nucleoside phosphorylase: BME96_12250.
- GTP => Guanosine 3'-diphosphate 5'-triphosphate. ATP + GTP <=> AMP + Guanosine 3'-diphosphate 5'-triphosphate (R00429, EC 2.7.6.5). Catalysed by GTP diphosphokinase / guanosine-3',5'-bis(diphosphate) 3'-diphosphatase: BME96_08235; GTP pyrophosphokinase: BME96_00105, BME96_04770.
- Guanosine 3',5'-bis(diphosphate) <=> GDP. Guanosine 3',5'-bis(diphosphate) + H2O <=> GDP + Diphosphate (R00336, EC 3.1.7.2). Catalysed by GTP diphosphokinase / guanosine-3',5'-bis(diphosphate) 3'-diphosphatase: BME96_08235; guanosine-3',5'-bis(diphosphate) 3'-pyrophosphohydrolase: BME96_01885.
- ITP => IDP. ITP + H2O <=> IDP + Orthophosphate (R00719, EC 3.6.1.73). Catalysed by inosine/xanthosine triphosphatase: yjjX (BME96_07275).
- IDP <=> ITP. ATP + IDP <=> ADP + ITP (R00722, EC 2.7.4.6). Catalysed by nucleoside-diphosphate kinase: BME96_09730.
- ITP => IMP. ITP + H2O <=> IMP + Diphosphate (R00720, EC 3.6.1.66). Catalysed by XTP/dITP diphosphohydrolase: BME96_07900.
- ADP-ribose => D-Ribose 5-phosphate. ADP-ribose + H2O <=> AMP + D-Ribose 5-phosphate (R01054, EC 3.6.1.13, 3.6.1.-). Catalysed by ADP-ribose diphosphatase: BME96_09410.
- alpha-D-Ribose 1-phosphate <=> D-Ribose 5-phosphate (R01057, EC 5.4.2.2, 5.4.2.7). Catalysed by phosphoglucomutase: BME96_17135; phosphopentomutase: BME96_09440.
- XTP => Xanthosine 5'-phosphate. XTP + H2O <=> Xanthosine 5'-phosphate + Diphosphate (R02720, EC 3.6.1.66). Catalysed by XTP/dITP diphosphohydrolase: BME96_07900.
- dIDP <=> dITP. ATP + dIDP <=> ADP + dITP (R03530, EC 2.7.4.6). Catalysed by nucleoside-diphosphate kinase: BME96_09730.
- dITP => 2'-Deoxyinosine 5'-phosphate. dITP + H2O <=> 2'-Deoxyinosine 5'-phosphate + Diphosphate (R03531, EC 3.6.1.66). Catalysed by XTP/dITP diphosphohydrolase: BME96_07900.
- 2',3'-Cyclic AMP => 3'-AMP. 2',3'-Cyclic AMP + H2O <=> 3'-AMP (R03537, EC 3.1.4.16). Catalysed by 2',3'-cyclic-nucleotide 2'-phosphodiesterase: BME96_10385.
- 2',3'-Cyclic GMP => Guanosine 3'-phosphate. 2',3'-Cyclic GMP + H2O <=> Guanosine 3'-phosphate (R05135, EC 3.1.4.16). Catalysed by 2',3'-cyclic-nucleotide 2'-phosphodiesterase: BME96_10385.

[Compounds on the reference map, across all species]
ATP; ADP; CO2; Ammonia; AMP; GDP; Glycine; DNA; GTP; RNA; Glyoxylate; 3'-Phosphoadenylyl sulfate; Adenosine 3',5'-bisphosphate; Sulfate; L-Glutamine; ITP; Urea; IDP; D-Ribose 5-phosphate; 5-Phospho-alpha-D-ribose 1-diphosphate; IMP; dATP; GMP; Adenine; Carbamoyl phosphate; dADP; Oxalate; Adenosine; Adenylyl sulfate; Guanine; Hypoxanthine; dGTP; HCO3-; Inosine; ADP-ribose; Deoxyguanosine; dAMP; dGDP; dGMP; Urate; Xanthine; Guanosine; Allantoate; Deoxyadenosine; 3',5'-Cyclic AMP; (S)-Ureidoglycolate; alpha-D-Ribose 1-phosphate; Xanthosine 5'-phosphate; XTP; Oxalureate; 3',5'-Cyclic GMP; Guanosine 3',5'-bis(diphosphate); P1,P4-Bis(5'-adenosyl)tetraphosphate; P1,P4-Bis(5'-guanosyl) tetraphosphate; dIDP; dITP; 3'-AMP; Oxamate; Xanthosine; (S)-Ureidoglycine; (R)(-)-Allantoin; (S)-Allantoin; 2',3'-Cyclic AMP; N-Formiminoglycine; 5-Phosphoribosylamine; Aminoimidazole ribotide; Adenosine tetraphosphate; Inosine 5'-tetraphosphate; N6-(1,2-Dicarboxyethyl)-AMP; 5'-Phosphoribosylglycinamide; 5-Amino-4-imidazolecarboxyamide; 5'-Phosphoribosyl-N-formylglycinamide; P1,P4-Bis(5'-xanthosyl) tetraphosphate; Guanosine 3'-diphosphate 5'-triphosphate; 2-(Formamido)-N1-(5'-phosphoribosyl)acetamidine; 1-(5'-Phosphoribosyl)-5-amino-4-imidazolecarboxamide; 1-(5'-Phosphoribosyl)-5-formamido-4-imidazolecarboxamide; 1-(5-Phospho-D-ribosyl)-5-amino-4-imidazolecarboxylate; 1-(5'-Phosphoribosyl)-5-amino-4-(N-succinocarboxamide)-imidazole; 5-Aminoimidazole; Deoxyinosine; Urate-3-ribonucleoside; 5-Ureido-4-imidazole carboxylate; 5-Amino-4-imidazole carboxylate; Acetyl adenylate; Guanosine 3'-phosphate; 2',3'-Cyclic GMP; Imidazolone; 2'-Deoxyinosine 5'-phosphate; P1,P3-Bis(5'-adenosyl) triphosphate; 5'-Benzoylphosphoadenosine; 5'-Butyrylphosphoinosine; 5-Hydroxyisourate; 5-Hydroxy-2-oxo-4-ureido-2,5-dihydro-1H-imidazole-5-carboxylate; 5-Carboxyamino-1-(5-phospho-D-ribosyl)imidazole; N6-Succino-2-amino-2'-deoxyadenylate; dZMP; dZDP; dZTP; 8-Hydroxyadenine; 2,8-Dihydroxyadenine

This pathway is Purine metabolism - Virgibacillus halodenitrificans.
KEGG pathway vhl00230
Class: Metabolism > Nucleotide metabolism

[Modules complete in this genome]
- De novo purine biosynthesis, PRPP + glutamine => IMP (M00048)
- Adenine ribonucleotide biosynthesis, IMP => ADP,ATP (M00049)
- Guanine ribonucleotide biosynthesis, IMP => GDP,GTP (M00050)
- Deoxyribonucleotide biosynthesis, ADP/GDP/CDP/UDP => dATP/dGTP/dCTP/dUTP (M00053)
- PRPP biosynthesis, ribose-5P => PRPP (M00005)

[Related pathways]
- Pentose phosphate pathway; Arginine biosynthesis; Alanine, aspartate and glutamate metabolism; Glycine, serine and threonine metabolism; Histidine metabolism; Glyoxylate and dicarboxylate metabolism; Thiamine metabolism; Riboflavin metabolism; Folate biosynthesis
